# Fructose and mannose metabolism - Cryobacterium arcticum
KEGG pathway cart00051
Organism: Cryobacterium arcticum (Prokaryotes > Bacteria > Actinomycetota > Cryobacterium)
Projected from a reference pathway through KEGG orthologs, so not all of it need apply to this organism.
Class: Metabolism > Carbohydrate metabolism

## GDP-Man biosynthesis, Fru-6P => GDP-Man (module M01000, complete in this genome)
1) D-Fructose 6-phosphate <=> D-Mannose 6-phosphate. D-Mannose 6-phosphate <=> D-Fructose 6-phosphate (R00772, EC 5.3.1.8). Catalysed by mannose-6-phosphate isomerase: PA27867_0645.
2) D-Mannose 6-phosphate <=> D-Mannose 1-phosphate (R01818, EC 5.4.2.8). Catalysed by phosphomannomutase: PA27867_0603.
3) D-Mannose 1-phosphate => GDP-mannose. GTP + D-Mannose 1-phosphate <=> Diphosphate + GDP-mannose (R00885, EC 2.7.7.13). Catalysed by mannose-1-phosphate guanylyltransferase: PA27867_0592.

## GDP-L-Fuc biosynthesis, GDP-Man => GDP-L-Fuc (module M01016, complete in this genome)
1) GDP-mannose => GDP-4-dehydro-6-deoxy-D-mannose. GDP-mannose <=> GDP-4-dehydro-6-deoxy-D-mannose + H2O (R00888, EC 4.2.1.47). Catalysed by GDPmannose 4,6-dehydratase: PA27867_0489.
2) GDP-4-dehydro-6-deoxy-D-mannose => GDP-L-fucose. GDP-L-fucose + NADP+ <=> GDP-4-dehydro-6-deoxy-D-mannose + NADPH + H+ (R05692, EC 1.1.1.271). Catalysed by GDP-L-fucose synthase: PA27867_0490.

## Further reactions
- D-Fructose => D-Fructose 6-phosphate. ATP + D-Fructose <=> ADP + D-Fructose 6-phosphate (R00760, EC 2.7.1.4). Catalysed by fructokinase: PA27867_3505, PA27867_3690.
- D-Fructose 6-phosphate => D-Fructose 1,6-bisphosphate. ATP + D-Fructose 6-phosphate <=> ADP + D-Fructose 1,6-bisphosphate (R00756, EC 2.7.1.11). Catalysed by 6-phosphofructokinase 2: PA27867_1382; ATP-dependent phosphofructokinase / diphosphate-dependent phosphofructokinase: PA27867_1060.
- D-Fructose 1,6-bisphosphate => D-Fructose 6-phosphate. D-Fructose 1,6-bisphosphate + H2O <=> D-Fructose 6-phosphate + Orthophosphate (R00762, EC 3.1.3.11). Catalysed by fructose-1,6-bisphosphatase II: PA27867_1892, PA27867_2320.
- D-Fructose 6-phosphate <=> D-Fructose 1,6-bisphosphate. Diphosphate + D-Fructose 6-phosphate <=> Orthophosphate + D-Fructose 1,6-bisphosphate (R00764, EC 2.7.1.90). Catalysed by ATP-dependent phosphofructokinase / diphosphate-dependent phosphofructokinase: PA27867_1060.
- D-Fructose 1,6-bisphosphate <=> D-Glyceraldehyde 3-phosphate. D-Fructose 1,6-bisphosphate <=> Glycerone phosphate + D-Glyceraldehyde 3-phosphate (R01068, EC 4.1.2.13). Catalysed by fructose-bisphosphate aldolase, class II: PA27867_2325.
- D-Glyceraldehyde 3-phosphate <=> Glycerone phosphate (R01015, EC 5.3.1.1). Catalysed by triosephosphate isomerase (TIM): PA27867_1809.
- D-Fructose 1-phosphate <=> Glycerone phosphate + D-Glyceraldehyde (R02568, EC 4.1.2.13). Catalysed by fructose-bisphosphate aldolase, class II: PA27867_2325.
- D-Fructose 1-phosphate => D-Fructose 1,6-bisphosphate. ATP + D-Fructose 1-phosphate <=> ADP + D-Fructose 1,6-bisphosphate (R13203, EC 2.7.1.56). Catalysed by 1-phosphofructokinase: PA27867_2448.
- D-Fructose => D-Fructose 1-phosphate. Protein N(pi)-phospho-L-histidine + D-Fructose <=> Protein histidine + D-Fructose 1-phosphate (R03232, EC 2.7.1.202). Catalysed by fructose PTS system EIIBC or EIIC component: PA27867_2449.
- L-Rhamnose <=> L-Rhamnulose (R02437, EC 5.3.1.14). Catalysed by L-rhamnose isomerase / sugar isomerase: PA27867_0168.
- L-Rhamnulose => L-Rhamnulose 1-phosphate. ATP + L-Rhamnulose <=> ADP + L-Rhamnulose 1-phosphate (R03014, EC 2.7.1.5). Catalysed by rhamnulokinase: PA27867_0166.
- D-Sorbitol <=> D-Fructose. D-Sorbitol + NAD+ <=> D-Fructose + NADH + H+ (R00875, EC 1.1.1.14). Catalysed by L-iditol 2-dehydrogenase: PA27867_3982.
- alpha-D-Glucose <=> D-Fructose (R00878, EC 5.3.1.5). Catalysed by xylose isomerase: PA27867_0395.
- D-Sorbitol => alpha-D-Glucose. D-Sorbitol + Oxygen <=> alpha-D-Glucose + Hydrogen peroxide (R11620, EC 1.1.3.41). Catalysed by alditol oxidase: PA27867_0885.
- D-Allose 6-phosphate <=> D-Allulose 6-phosphate (R09030, EC 5.3.1.6). Catalysed by ribose 5-phosphate isomerase B: PA27867_1986.
- L-Fucose => L-Fucono-1,5-lactone. L-Fucose + NAD+ <=> L-Fucono-1,5-lactone + NADH + H+ (R08926, EC 1.1.1.122). Catalysed by D-threo-aldose 1-dehydrogenase: PA27867_0072, PA27867_1241.
- D-Mannitol 1-phosphate <=> D-Fructose 6-phosphate. D-Mannitol 1-phosphate + NAD+ <=> D-Fructose 6-phosphate + NADH + H+ (R00758, EC 1.1.1.17). Catalysed by mannitol-1-phosphate 5-dehydrogenase: PA27867_2931.
- D-Mannitol 1-phosphate <=> Mannitol. D-Mannitol 1-phosphate + H2O <=> Mannitol + Orthophosphate (R02167, EC 3.1.3.22). Catalysed by mannitol-1-/sugar-/sorbitol-6-phosphatase: PA27867_2459.
- Mannitol => D-Mannitol 1-phosphate. Protein N(pi)-phospho-L-histidine + Mannitol <=> Protein histidine + D-Mannitol 1-phosphate (R02704, EC 2.7.1.197). Catalysed by mannitol PTS system EIIA component: PA27867_2932; mannitol PTS system EIICBA or EIICB component: PA27867_2933.

## Modules complete in this genome
- GDP-L-Fuc biosynthesis, GDP-Man => GDP-L-Fuc (M01016)
- GDP-Man biosynthesis, Fru-6P => GDP-Man (M01000)
